One subsystem of Path2Models BMID000000140944, a genome-scale metabolic model of Giardia intestinalis (strain ATCC 50803 / WB clone C6): 4 reactions and 1 gene.
The model assigns no subsystems; reactions are grouped by the KEGG pathway of their KEGG reaction, so a group may be only a fragment of its pathway. Arrows are two-way because the pipeline did not curate directions.

- H(+) + NADH(2-) + estrone ⇌ 17beta-estradiol + NAD(+) in the intracellular. Estradiol-17beta:NAD+ 17-oxidoreductase (EC 1.1.1.51, 1.1.1.62), encoded by GL50803_14626. KEGG R02352.
- H(+) + estrone + NADPH ⇌ 17beta-estradiol + NADP(+) in the intracellular. Estradiol-17beta:NADP+ 17-oxidoreductase (EC 1.1.1.51, 1.1.1.62), encoded by GL50803_14626. KEGG R02353.
- H(+) + 16alpha-hydroxyestrone + NADPH ⇌ estriol + NADP(+) in the intracellular. Estriol:NADP+ 17-oxidoreductase (EC 1.1.1.62), encoded by GL50803_14626. KEGG R04682.
- H(+) + NADH(2-) + 16alpha-hydroxyestrone ⇌ estriol + NAD(+) in the intracellular. Estriol:NAD+ 17-oxidoreductase (EC 1.1.1.62), encoded by GL50803_14626. KEGG R04681.

Subsystem: Steroid hormone biosynthesis